Lactobacillus acidophilus GLA09
===============================

Carbohydrate-active enzymes of this genome, by CAZy family (locus or protein name [GenBank protein]).
Taxonomy ID: 1579
Lineage: cellular organisms; Bacteria; Bacillati; Bacillota; Bacilli; Lactobacillales; Lactobacillaceae; Lactobacillus
Glycoside Hydrolases (GH) in 31 proteins; GlycosylTransferases (GT) in 24 proteins; Carbohydrate Esterases (CE) in 1 proteins; Carbohydrate-Binding Modules (CBM) in 3 proteins

GH1
  R0Q57_06175 [XKU94409.1]
  R0Q57_06135 [XKU94401.1]
  R0Q57_06115 [XKU94397.1]
  R0Q57_07010 [XKU94558.1]
  R0Q57_05180 [XKU94227.1]
GH2
  R0Q57_03210 [XKU95666.1]
GH4
  R0Q57_08885 [XKU94895.1]
GH8
  R0Q57_00575 [XKU95223.1]
GH13
  R0Q57_01325 [XKU95363.1]
  R0Q57_03320 (GtfA) [XKU95687.1]
  R0Q57_07205 [XKU94596.1]
  R0Q57_09670 [XKU95038.1]
  R0Q57_05455 (TreC) [XKU94279.1]
GH25
  R0Q57_03770 [XKU95764.1]
  R0Q57_09875 [XKU95075.1]
  R0Q57_04755 [XKU95952.1]
  R0Q57_07545 [XKU94662.1]
GH31
  R0Q57_00740 [XKU95254.1]
  R0Q57_09390 [XKU94983.1]
  R0Q57_05195 [XKU94230.1]
GH32
  R0Q57_02025 [XKU95490.1]
GH36
  R0Q57_03315 [XKU95686.1]
GH42
  R0Q57_03230 [XKU95670.1]
GH65
  R0Q57_09660 [XKU95036.1]
GH73
  R0Q57_00885 (AcmB) [XKU95281.1]
  R0Q57_08180 [XKU94776.1]
GH170
  R0Q57_09795 [XKU95059.1]
  R0Q57_08950 (fragment) [XKU94907.1]
  R0Q57_08945 (fragment) [XKU94906.1]
GT2
  R0Q57_03415 [XKU95705.1]
  R0Q57_09095 [XKU94932.1]
  R0Q57_00655 [XKU95238.1]
  R0Q57_04075 [XKU95821.1]
  R0Q57_09085 [XKU94930.1]
GT4
  R0Q57_02415 [XKU95533.1]
  R0Q57_09075 [XKU94928.1]
  R0Q57_09105 [XKU94934.1]
  R0Q57_08225 [XKU94784.1]
  R0Q57_02410 [XKU95532.1]
  R0Q57_05450 [XKU94278.1]
GT5
  R0Q57_07215 (GlgA) [XKU94598.1]
GT8
  R0Q57_00405 [XKU95195.1]
  R0Q57_00410 [XKU95196.1]
  R0Q57_00400 [XKU95194.1]
GT26
  R0Q57_08230 [XKU94785.1]
GT28
  R0Q57_06510 (MurG) [XKU94470.1]
GT32
  R0Q57_08195 [XKU94778.1]
GT35
  R0Q57_07210 [XKU94597.1]
GT51
  R0Q57_04660 [XKU95934.1]
  R0Q57_02650 [XKU95563.1]
GT111
  R0Q57_09110 [XKU96061.1]
GT119
  R0Q57_06380 [XKU94446.1]
  R0Q57_06665 [XKU94500.1]
CE9
  R0Q57_00745 (NagA) [XKU95255.1]
CBM34+GH13
  R0Q57_09665 [XKU95037.1]
CBM48+GH13
  R0Q57_07230 (GlgB) [XKU94601.1]
CBM50
  R0Q57_05755 [XKU94330.1]